CLEC7A/inflammasome pathway

Organism: Gallus gallus
Source: Reactome R-GGA-5660668

Inferred computationally, by protein orthology, from the curated human pathway; names of forms and residue numbers follow that pathway's proteins.

References, PMID: 21531876, 22267217

Parent pathway: CLEC7A (Dectin-1) signaling

Steps:

(1) Caspase-8 binds MALT
active caspase-8 + PCASP1 -> MALT1:active caspase-8
Compartment: cytosol
Where:
  active caspase-8 = complex of 2 Caspase-8 dimer
  Caspase-8 dimer = complex of CASP8(217-374), CASP8(385-479)
  MALT1:active caspase-8 = complex of active caspase-8, PCASP1
References, PMID: 22267217, 18691973

Participating genes (2): CASP8, PCASP1